Organism: Moraxella lacunata. Proteins placed by automatic annotation (unreviewed entries).

Sub-pathway: phosphatidylethanolamine from CDP-diacylglycerol
Step 2 of 2: phosphatidylserine decarboxylase (EC 4.1.1.65). Genes: psd (NCTC7911_02580, A0A1V4GKM5)
  a 1,2-diacyl-sn-glycero-3-phospho-L-serine + H(+) = a 1,2-diacyl-sn-glycero-3-phosphoethanolamine + CO2 [RHEA:20828]

Pathway: phosphatidylethanolamine biosynthesis (phospholipid metabolism) in Moraxella lacunata.
